Valine, leucine and isoleucine degradation in Thermococcus paralvinellae
Subsystem of KBase model GCF_000517445.1, a genome-scale metabolic model of Thermococcus paralvinellae. It holds 6 reactions and 2 genes.
The model file names no subsystems; reactions are grouped by the subsystem or pathway that their identifiers have in BiGG, VMH, KEGG or MetaCyc, so a group may be only a fragment of its pathway.

1. Methylmalonyl-CoA epimerase, EC 5.1.99.1
   L-methylmalonyl-CoA ⇌ D-methylmalonyl-CoA  (cytosol)
   Genes: mce [TES1_RS05900]

2. (R)-Methylmalonyl-CoA CoA-carbonylmutase, EC 5.4.99.2
   L-methylmalonyl-CoA ⇌ Succinyl-CoA  (cytosol)
   Genes: TES1_RS06925

3. L-Valine:NAD+ oxidoreductase(deaminating), EC 1.4.1.-, 1.4.1.23, 1.4.1.9
   NADH + NH3 + H+ + 3-Methyl-2-oxobutanoate → H2O + NAD + L-Valine  (cytosol)

4. (S)-3-Hydroxy-3-methylglutaryl-CoA hydro-lyase (trans-3-methylglutaconyl-CoA-forming), EC 4.2.1.18
   HMG-CoA → H2O + 3-Methylglutaconyl-CoA  (cytosol)

5. 3-Methylcrotonoyl-CoA:carbon-dioxide ligase (ADP-forming), EC 6.4.1.4
   ADP + Phosphate + H+ + 3-Methylglutaconyl-CoA → ATP + H2CO3 + Dimethylacryloyl-CoA  (cytosol)

6. L-leucine:NAD+ oxidoreductase(deaminating), EC 1.4.1.9
   NADH + NH3 + H+ + 4MOP → H2O + NAD + L-Leucine  (cytosol)